Organism: Cloacibacterium normanense. Proteins placed by automatic annotation (unreviewed entries).

Sub-pathway: 3-deoxy-D-manno-octulosonate from D-ribulose 5-phosphate
Step 2 of 3: 3-deoxy-8-phosphooctulonate synthase (EC 2.5.1.55). Genes: kdsA (BHF72_2266, A0A1E5UES3)
  D-arabinose 5-phosphate + phosphoenolpyruvate + H2O = 3-deoxy-alpha-D-manno-2-octulosonate-8-phosphate + phosphate [RHEA:14053]

Pathway: 3-deoxy-D-manno-octulosonate biosynthesis (carbohydrate biosynthesis) in Cloacibacterium normanense.
